Pathway: Novobiocin biosynthesis - Marinobacterium rhizophilum
KEGG pathway mrz00401
Organism: Marinobacterium rhizophilum (Prokaryotes > Bacteria > other Gammaproteobacteria > Marinobacterium)
The steps and any description are KEGG's general ones. This genome's genes are matched to them by orthology.
Only part of this genome's gene assignments is listed here.
Class: Metabolism > Biosynthesis of other secondary metabolites

## Reactions
* L-Tyrosine <=> 3-(4-Hydroxyphenyl)pyruvate. L-Tyrosine + 2-Oxoglutarate <=> 3-(4-Hydroxyphenyl)pyruvate + L-Glutamate (R00734, EC 2.6.1.1). Catalysed by aspartate aminotransferase: KDW95_02255.
